Cell cycle organisation > mitosis and meiosis > sister chromatid separation > spindle assembly checkpoint machinery
Pisum sativum, MapMan bin assignment (PLAZA 5.0)

Identifier: 13.3.4.5
Parent bin: Cell cycle organisation > mitosis and meiosis > sister chromatid separation
Child terms with annotated genes: Cell cycle organisation > mitosis and meiosis > sister chromatid separation > spindle assembly checkpoint machinery > mitotic checkpoint kinase (BUB1) (1); Cell cycle organisation > mitosis and meiosis > sister chromatid separation > spindle assembly checkpoint machinery > checkpoint protein (BUB3) (1); Cell cycle organisation > mitosis and meiosis > sister chromatid separation > spindle assembly checkpoint machinery > checkpoint protein (MAD1) (1); Cell cycle organisation > mitosis and meiosis > sister chromatid separation > spindle assembly checkpoint machinery > checkpoint protein (MAD2) (1); Cell cycle organisation > mitosis and meiosis > sister chromatid separation > spindle assembly checkpoint machinery > checkpoint protein (MAD3/BUBR1) (2); Cell cycle organisation > mitosis and meiosis > sister chromatid separation > spindle assembly checkpoint machinery > mitotic checkpoint kinase (MPS1) (2); Cell cycle organisation > mitosis and meiosis > sister chromatid separation > spindle assembly checkpoint machinery > checkpoint protein (TANMEI) (2); Cell cycle organisation > mitosis and meiosis > sister chromatid separation > spindle assembly checkpoint machinery > checkpoint protein (RAD17) (4)

Cell cycle organisation > mitosis and meiosis > sister chromatid separation > spindle assembly checkpoint machinery > mitotic checkpoint kinase (BUB1) (1):
- Psat7g168600

Cell cycle organisation > mitosis and meiosis > sister chromatid separation > spindle assembly checkpoint machinery > checkpoint protein (BUB3) (1):
Psat4g227840

Cell cycle organisation > mitosis and meiosis > sister chromatid separation > spindle assembly checkpoint machinery > checkpoint protein (MAD1) (1):
Psat4g001000

Cell cycle organisation > mitosis and meiosis > sister chromatid separation > spindle assembly checkpoint machinery > checkpoint protein (MAD2) (1):
Psat5g093080

Cell cycle organisation > mitosis and meiosis > sister chromatid separation > spindle assembly checkpoint machinery > checkpoint protein (MAD3/BUBR1) (2):
- Psat5g130320
- Psat6g131960

Cell cycle organisation > mitosis and meiosis > sister chromatid separation > spindle assembly checkpoint machinery > mitotic checkpoint kinase (MPS1) (2):
Psat2g079080, Psat5g133680

Cell cycle organisation > mitosis and meiosis > sister chromatid separation > spindle assembly checkpoint machinery > checkpoint protein (TANMEI) (2):
- Psat5g014800
- Psat5g014760

Cell cycle organisation > mitosis and meiosis > sister chromatid separation > spindle assembly checkpoint machinery > checkpoint protein (RAD17) (4):
- Psat1g217360
- Psat3g082880
- Psat5g131960
- Psat6g041960
